23S rRNA modification in Candidatus Saccharibacteria bacterium oral taxon 955 PM004

Genome GCA_005697055.1 (Other_Bacteria); 2 of 12 orthologous groups present.

- RlmH, 23S rRNA pseudoU1915 N3-methylase RlmH (COG1576; EC 2.1.1.177): FBF33_00160 (QCT39506.1, 151 aa)
- RluA, 23S rRNA- or tRNA-specific pseudouridine synthase RluA (COG0564; EC 5.4.99.28;EC 5.4.99.29): FBF33_01990 (QCT39841.1, 392 aa)
Not found in this genome: RlmE (COG0293), RlmF (COG3129), RlmJ (COG2961), RlmK (COG1092), RlmL (COG0116), RlmM (COG2933), RlmN (COG0820), RlhA (COG0826), MrnC (COG1939), YhaM (COG3481)
